Protein homeostasis > proteolysis > serine-type peptidase activities > chloroplast Clp-type protease complex
Physcomitrium patens, MapMan bin assignment (MapMan store resource 542)

Identifier: 19.4.2.9
Parent bin: Protein homeostasis > proteolysis > serine-type peptidase activities
Child terms with annotated genes: Protein homeostasis > proteolysis > serine-type peptidase activities > chloroplast Clp-type protease complex > proteolytic core component ClpP1/3-6 (11); Protein homeostasis > proteolysis > serine-type peptidase activities > chloroplast Clp-type protease complex > non-proteolytic core component ClpR (7); Protein homeostasis > proteolysis > serine-type peptidase activities > chloroplast Clp-type protease complex > plant-specific stabilizing component ClpT (2); Protein homeostasis > proteolysis > serine-type peptidase activities > chloroplast Clp-type protease complex > chaperone component ClpC (5); Protein homeostasis > proteolysis > serine-type peptidase activities > chloroplast Clp-type protease complex > chaperone component ClpD (2); Protein homeostasis > proteolysis > serine-type peptidase activities > chloroplast Clp-type protease complex > adaptor component ClpS (2); Protein homeostasis > proteolysis > serine-type peptidase activities > chloroplast Clp-type protease complex > adaptor component ClpF (1)

Protein homeostasis > proteolysis > serine-type peptidase activities > chloroplast Clp-type protease complex > proteolytic core component ClpP1/3-6 (11):
pp3c8_17570v3.1, pp3c14_13060v3.1, q6yxm7|clpp_phypa, pp3c25_15340v3.1, pp3c5_28650v3.1, pp3c5_27640v3.1, pp3c24_11660v3.1, pp3c17_16820v3.1, pp3c23_19030v3.1, pp3c14_13063v3.1, pp3c16_20770v3.1

Protein homeostasis > proteolysis > serine-type peptidase activities > chloroplast Clp-type protease complex > non-proteolytic core component ClpR (7):
- pp3c3_12000v3.1
- pp3c13_21640v3.1
- pp3c16_17780v3.1
- pp3c25_4310v3.1
- pp3c26_8310v3.1
- pp3c4_26850v3.1
- pp3c2_27590v3.1

Protein homeostasis > proteolysis > serine-type peptidase activities > chloroplast Clp-type protease complex > plant-specific stabilizing component ClpT (2):
- pp3c18_19140v3.1
- pp3c22_8800v3.1

Protein homeostasis > proteolysis > serine-type peptidase activities > chloroplast Clp-type protease complex > chaperone component ClpC (5):
pp3c16_17640v3.1 pp3c25_7180v3.1 pp3c3_18360v3.1 pp3c5_23010v3.1 pp3c6_7360v3.1

Protein homeostasis > proteolysis > serine-type peptidase activities > chloroplast Clp-type protease complex > chaperone component ClpD (2):
- pp3c18_15840v3.1
- pp3c21_5430v3.1

Protein homeostasis > proteolysis > serine-type peptidase activities > chloroplast Clp-type protease complex > adaptor component ClpS (2):
pp3c10_21560v3.1, pp3c20_21920v3.1

Protein homeostasis > proteolysis > serine-type peptidase activities > chloroplast Clp-type protease complex > adaptor component ClpF (1):
- pp3c7_3960v3.1
